# RNA processing > messenger ribonucleoparticle (mRNP) export > mRNP remodeling > LOS4 helicase-regulatory factor (GLE1)

Organism: Oropetium thomaeum
Source: MapMan bin assignment (PLAZA 5.0)

Genes assigned to this bin (1):
- Ot_Chr1_g02654

Identifier: 16.10.3.2
Parent bin: RNA processing > messenger ribonucleoparticle (mRNP) export > mRNP remodeling
